D-ribose degradation in Metarhizium acridum CQMa 102

Class: Carbohydrate metabolism. Proteins placed by automatic annotation (unreviewed entries).

Sub-pathway: D-ribose 5-phosphate from beta-D-ribopyranose
Step 2 of 2: ribokinase (EC 2.7.1.15). Genes: MAC_00709 (E9DSW1)
  D-ribose + ATP = D-ribose 5-phosphate + ADP + H(+) [RHEA:13697]
